EMBL GEMs Rhodopirellula maiorica SM1, a genome-scale metabolic model of Rhodopirellula maiorica SM1: subsystems with one or two reactions
The model file names no subsystems; reactions are grouped by the subsystem or pathway that their identifiers have in BiGG, VMH, KEGG or MetaCyc, so a group may be only a fragment of its pathway.

Benzoate degradation
- Coenzyme A + 3-Oxoadipyl-CoA → Acetyl-CoA + Succinyl-CoA in the cytosol. 3-oxoadipyl-CoA thiolase (EC 2.3.1.174), encoded by WP_008694212.1 or WP_008695589.1 or WP_008708794.1.

Murein Biosynthesis
- N-Acetyl-D-mannosamine + H2O + Phosphoenolpyruvate → N-Acetylneuraminate + Phosphate in the cytosol. N-Acetylneuraminate pyruvate-lyase (EC 2.5.1.56), encoded by WP_008695744.1 or WP_008703126.1.

Vitamins & Cofactor Biosynthesis
- Acyl carrier protein + H2O → Apoprotein + H+ + Pantetheine 4'-phosphate in the cytosol. [acyl-carrier-protein] phosphodiesterase (EC 3.1.4.14), encoded by WP_008702889.1.

Pyruvate Met
- Acetyl phosphate + H2O → Acetate + H+ + Phosphate in the cytosol. Acylphosphatase (2) (EC 3.6.1.7), encoded by WP_008698370.1.

Thiamine metabolism
- 5-amino-1-(5-phospho-D-ribosyl)imidazole + 2 H+ → 4-Amino-5-hydroxymethyl-2-methylpyrimidine + Glycolaldehyde + Phosphate in the cytosol. 4 amino 5 hydroxymethyl 2 methylpyrimidine synthetase, encoded by WP_081614192.1.
- H2O + Thiamin → 4-Amino-5-hydroxymethyl-2-methylpyrimidine + 4-Methyl-5-(2-hydroxyethyl)-thiazole + H+ in the cytosol. Thiaminase (EC 3.5.99.2), no gene assigned.

Coenzymes and prosthetic groups
- 5-amino-1-(5-phospho-D-ribosyl)imidazole + H2O → 4-Amino-5-hydroxymethyl-2-methylpyrimidine + Glycolaldehyde + 0.5 O2 + Phosphate in the cytosol. 4 amino 5 hydroxymethyl 2 methylpyrimidine synthetase, encoded by WP_081614192.1.
- Dethiobiotin + 2 Sulfur → Biotin + H+ + Hydrogen sulfide in the cytosol. Biotin synthase (EC 2.8.1.6), encoded by WP_008704737.1.

Purine metabolism (De novo)
- 5-amino-1-(5-phospho-D-ribosyl)imidazole + ATP + CO2 + H2O → 5-amino-1-(5-phospho-D-ribosyl)imidazole-4-carboxylate + ADP + 2 H+ + Phosphate in the cytosol. Phosphoribosylaminoimidazole carboxylase  ATP dependent, encoded by WP_040764979.1 and WP_081614097.1.

Glycerolipid metabolism
- D-Glyceraldehyde + H+ + Nicotinamide adenine dinucleotide phosphate - reduced → Glycerol + Nicotinamide adenine dinucleotide phosphate in the cytosol. Alcohol dehydrogenase  glycerol  NADP (EC 1.1.1.72), encoded by WP_008692665.1 or WP_008694904.1 or WP_008707208.1.
- D-Glyceraldehyde + H2O + Nicotinamide adenine dinucleotide → (R)-Glycerate + 2 H+ + Nicotinamide adenine dinucleotide - reduced in the cytosol. D-Glyceraldehyde dehydrogenase (EC 1.2.1.3), encoded by WP_040763860.1.

Redox Metabolism
- Hydrogen peroxide + Methanol → Formaldehyde + 2 H2O in the cytosol. Peroxidase (multiple substrates) (EC 1.11.1.7), encoded by WP_081614072.1.
- Formaldehyde + H2O + Nicotinamide adenine dinucleotide → Formate + 2 H+ + Nicotinamide adenine dinucleotide - reduced in the cytosol. Aldehyde dehydrogenase  formaldehyde  NAD (EC 1.2.1.46), encoded by WP_008705676.1 or WP_040763860.1.

Butanoate metabolism
- Nicotinamide adenine dinucleotide + R R 2 3 Butanediol ⇌ H+ + Nicotinamide adenine dinucleotide - reduced + R Acetoin in the cytosol. R R  butanediol dehydrogenase (EC 1.1.1.4), encoded by WP_008704418.1.
- CO2 + H2O ⇌ H+ + Bicarbonate in the cytosol. HCO3 equilibration reaction (EC 4.2.1.1), encoded by WP_008698602.1 or WP_008699865.1 or WP_008700691.1 (can also be spontaneous).

Aromatic Compound degradation
- H2O + Nicotinamide adenine dinucleotide + Benzaldehyde → 2 H+ + Nicotinamide adenine dinucleotide - reduced + Benzoate in the cytosol. Benzaldehyde dehydrogenase (EC 1.2.1.29), encoded by WP_040764804.1.
- H2O + Nicotinamide adenine dinucleotide + 4-Hydroxybenzaldehyde → 4-Hydroxybenzoate + 2 H+ + Nicotinamide adenine dinucleotide - reduced in the cytosol. VNDH 2 (EC 1.2.1.64), encoded by WP_040764804.1.

Alternate Carbon and Nitrogen source, Amines and Polyamines Metabolism
- H2O + Choline sulfate → Choline + H+ + Sulfate in the cytosol. CHOLINE-SULFATASE-RXN (EC 3.1.6.6), encoded by WP_008690479.1.

Other Amino Acid Metabolism
- D-Alanine + H2O + O2 → Hydrogen peroxide + Ammonium + Pyruvate in the cytosol. D amino acid oxidase (EC 1.4.3.3), encoded by WP_008699976.1.
- L-Alanine + Reduced glutathione → Cys-Gly + 5 L Glutamyl L alanine in the cytosol. G glutamyltransferase (EC 2.3.2.2), no gene assigned.

Aromatic Compounds Degradation, B Ketoadipate pathway
- 3-Dehydroshikimate → H2O + 3,4-Dihydroxybenzoate in the cytosol. Dehydroshikimate dehydratase (EC 4.2.1.118), encoded by WP_008701479.1.

Pyrimidine catabolism
- 5,6-dihydrouracil + Nicotinamide adenine dinucleotide phosphate ⇌ H+ + Nicotinamide adenine dinucleotide phosphate - reduced + Uracil in the cytosol. Dihydrouracil dehydrogenase (NADP) (EC 1.3.1.2), encoded by WP_008694434.1 or WP_008700646.1.

Methane metabolism
- Formate + Nicotinamide adenine dinucleotide → CO2 + Nicotinamide adenine dinucleotide - reduced in the cytosol. Formate dehydrogenase (EC 1.2.1.2), encoded by WP_008690990.1 and WP_081613978.1.

Photosynthesis
- H+ + Nicotinamide adenine dinucleotide phosphate + 2 Reduced ferredoxin ⇌ Nicotinamide adenine dinucleotide phosphate - reduced + 2 Oxidized ferredoxin in the cytosol. Ferredoxin---NADP+ reductase (EC 1.18.1.2), no gene assigned.
- H+ + Nicotinamide adenine dinucleotide phosphate - reduced + 0.5 O2 → H2O + Nicotinamide adenine dinucleotide phosphate in the cytosol. Mehler reaction (EC 1.6.3.2), encoded by WP_008706540.1.

Respiratory chain
- Nicotinamide adenine dinucleotide phosphate + Reduced ferredoxin ⇌ H+ + Nicotinamide adenine dinucleotide phosphate - reduced + Oxidized ferredoxin in the cytosol. FRDO (EC 1.18.1.2), encoded by WP_008690211.1 and WP_040763409.1.

Galactose metabolism
- Alpha-D-Galactose 1-phosphate + H+ + UTP ⇌ Diphosphate + UDPgalactose in the cytosol. Galactose 1 phosphate uridylyltransferase (EC 2.7.7.64), no gene assigned.

Glycine, serine and threonine metabolism
- Glycine + H+ + Lipoylprotein → CO2 + S Aminomethyldihydrolipoylprotein in the cytosol. Glycine-cleavage complex (EC 1.4.4.2), encoded by WP_040765024.1.

One carbon pool by folate
- 5,6,7,8-Tetrahydrofolate + S Aminomethyldihydrolipoylprotein → 5,10-Methylenetetrahydrofolate + Ammonium + Dihydrolipolprotein in the cytosol. Glycine cleavage complex (EC 2.1.2.10), encoded by WP_008691177.1 or (WP_008691177.1 and WP_081614169.1).

Membrane Metabolism
- 5 L Glutamyl L alanine → L-Alanine + 5-Oxoproline in the cytosol. GGLUCT2, no gene assigned.

Glyoxylate and dicarboxylate metabolism
- Glycolate + O2 → Glyoxylate + Hydrogen peroxide in the cytosol. Glycolate oxidase (EC 1.1.3.15), no gene assigned.
- Glyoxylate + H2O + Nicotinamide adenine dinucleotide → 2 H+ + Nicotinamide adenine dinucleotide - reduced + Oxalate in the cytosol. Glyoxylate oxidase, encoded by WP_040763860.1.

Calvin cycle/Pentose phosphate pathway
- (R)-S-Lactoylglutathione ⇌ Reduced glutathione + Methylglyoxal in the cytosol. Glyoxalase I; Ni-dependent (EC 4.4.1.5), no gene assigned.

Glutathione metabolism
- 2 Reduced glutathione + Hydrogen peroxide → Oxidized glutathione + 2 H2O in the cytosol. Glutathione peridoxase (EC 1.11.1.9), encoded by WP_008708043.1.
- ATP + 2 H2O + 5-Oxoproline → ADP + L-Glutamate + H+ + Phosphate in the cytosol. 5-Oxoproline amidohydrolase (ATP-hydrolysing) (ir) (EC 3.5.2.9), encoded by WP_008695229.1.

Tyrosine metabolism
- 2-Hydroxyhepta-2-4-dienedioate ⇌ 2-Oxohept-3-ene-1,7-dioate in the cytosol. 2-hydroxyhepta-2,4-diene-1,7-dioate isomerase, encoded by WP_008689682.1.

Citrate cycle (TCA cycle)
- Isocitrate + Nicotinamide adenine dinucleotide ⇌ 2-Oxoglutarate + CO2 + Nicotinamide adenine dinucleotide - reduced in the cytosol. Isocitrate dehydrogenase (NAD) (EC 1.1.1.41), encoded by WP_008693252.1.

Fatty acid elongation
- Acetyl-CoA + 20 H+ + 7 Malonyl-CoA + 14 Nicotinamide adenine dinucleotide phosphate - reduced → 7 CO2 + 8 Coenzyme A + 6 H2O + Hexadecanoate (n-C16:0) + 14 Nicotinamide adenine dinucleotide phosphate in the cytosol. B-ketoacyl synthetase (palmitate, n-C16:0) (EC 2.3.1.85), encoded by WP_008699735.1 and WP_008708271.1.

Channel-type facilitator
- Potassium [cytosol] + H+ [extracellular space] → H+ [cytosol] + Potassium [extracellular space]. Potassium transport out via proton antiport, encoded by WP_008700695.1 or WP_008706846.1 or WP_040770406.1.

Laminarine Metabolism
- 14 H2O + Laminarin (n=30 repeat units, beta -1,3 glc) → 15 Laminaribiose in the extracellular space. Laminarinase (extracellular), encoded by WP_008708327.1.

Inositol phosphate metabolism
- D-Glucose 6-phosphate → 1D-myo-Inositol 1-phosphate in the cytosol. Myo Inositol 1 phosphate synthase (EC 5.5.1.4), no gene assigned.

1 2 Propanediol Catabolism
- Coenzyme A + Nicotinamide adenine dinucleotide + Propanal ⇌ H+ + Nicotinamide adenine dinucleotide - reduced + Propanoyl-CoA in the cytosol. Methylmalonate-semialdehyde dehydrogenase (propanol) (EC 1.2.1.87), encoded by WP_008700863.1 or WP_081614351.1.

Inositol Metabolism
- Coenzyme A + Malonate semialdehyde + Nicotinamide adenine dinucleotide → Acetyl-CoA + CO2 + Nicotinamide adenine dinucleotide - reduced in the cytosol. Methylmalonate-semialdehyde dehydrogenase (malonic semialdehyde) (EC 1.2.1.27), encoded by WP_008700863.1.

Purine metabolism
- ATP + IDP → ADP + ITP in the cytosol. Nucleoside diphosphate kinase  ATPIDP (EC 2.7.4.6), encoded by WP_008692797.1.

Other
- H+ + Ammonia ⇌ Ammonium in the cytosol. Ammomnium proton dissociation, spontaneous (no gene).

Biomass and maintenance functions
- ATP + H2O → ADP + H+ + Phosphate in the cytosol. Nucleoside-triphosphatase (ATP) (EC 3.6.4.9), encoded by WP_008690192.1 or WP_008694382.1 or WP_008699120.1.
- ATP + H2O → ADP + H+ + Phosphate in the cytosol. ATP maintenance requirement (EC 3.6.1.15, 3.6.1.3, 3.6.1.5), spontaneous (no gene).

Nitrite metabolism
- Nitrate + Reduced thioredoxin → H2O + Nitrite + Oxidized thioredoxin in the cytosol. NTRARz, encoded by WP_008702219.1.

Photorespiration/Glyoxylate Degredation
- H+ + Oxalate → CO2 + Formate in the cytosol. Oxalate decarboxylase (EC 4.1.1.2), no gene assigned.

Gluconeogenesis
- H+ + Pyruvate + Lipoamide → CO2 + S-Acetyldihydrolipoamide in the cytosol. Pyruvate dehydrogenase (lipoamide) (EC 1.2.4.1), encoded by WP_008700842.1.
- Coenzyme A + S-Acetyldihydrolipoamide ⇌ Acetyl-CoA + Dihydrolipoamide in the cytosol. Pyruvate dehydrogenase (dihydrolipoamide) reversible (EC 2.3.1.12), no gene assigned.

Fatty Acid Metabolism
- H2O + Phosphatidylethanolamine (dihexadecanoyl, n-C16:0) → 2-Acyl-sn-glycero-3-phosphoethanolamine (n-C16:0) + H+ + Hexadecanoate (n-C16:0) in the cytosol. PLIPA1E160 (EC 3.1.1.32), no gene assigned.
- H2O + Phosphatidylethanolamine (dioctadecanoyl, n-C18:0) → 2-Acyl-sn-glycero-3-phosphoethanolamine (n-C18:0) + H+ + Octadecanoate (n-C18:0) in the cytosol. PLIPA1E180 (EC 3.1.1.32), no gene assigned.

Respiration
- ATP + Diphosphate → ADP + Inorganic triphosphate in the cytosol. Polyphosphate kinase, encoded by WP_008707080.1 or WP_008709457.1.
- ATP + Phosphate → ADP + Diphosphate in the cytosol. Polyphosphate kinase, encoded by WP_008709457.1.

CoA Biosynthesis
- D-4'-Phosphopantothenate + ATP + L-Cysteine → N-((R)-4-Phosphopantothenoyl)-L-cysteine + AMP + H+ + Diphosphate in the cytosol. 4'-Phosphopantothenate:L-cysteine ligase (EC 6.3.2.5), encoded by WP_008697937.1.

Vitamin B6 metabolism
- O2 + Pyridoxine → Hydrogen peroxide + Pyridoxal in the cytosol. Pyridoxine oxidase (EC 1.4.3.5), encoded by WP_008702623.1.

Pyridoxine Metabolism
- 2 Hydrogen peroxide + Pyridoxamine → 2 H2O + Ammonium + 0.5 O2 + Pyridoxal in the cytosol. Pyridoxal oxidase (EC 1.4.3.5), encoded by WP_008702623.1.

Pentose and glucuronate interconversions
- ATP + D-Ribulose → ADP + H+ + D-Ribulose 5-phosphate in the cytosol. RBK Dr (EC 2.7.1.16, 2.7.1.47), encoded by WP_040764859.1.

Secondary transporters
- H+ [extracellular space] + D-Sorbitol [extracellular space] → H+ [cytosol] + D-Sorbitol [cytosol]. D sorbitol transport in via proton symport, encoded by WP_008693654.1.

Glycogen and sucrose metabolism
- D-Fructose 6-phosphate + UDPglucose → H+ + Sucrose 6-phosphate + UDP in the cytosol. Sucrose phosphate synthase (EC 2.4.1.14), encoded by WP_008707384.1.

Alanine, aspartate and glutamate metabolism
- Pyruvate + L-Serine ⇌ L-Alanine + Hydroxypyruvate in the cytosol. Serine-pyruvate aminotransferase (EC 2.6.1.51), encoded by WP_008697961.1.

FUM transport
- Succinate [cytosol] + Fumarate [extracellular space] ⇌ Fumarate [cytosol] + Succinate [extracellular space]. Succinate:fumarate antiporter, no gene assigned.

Sulfur Cysteine and methionine metabolism
- 8 H+ + Sulfite + 6 Reduced ferredoxin → 3 H2O + Hydrogen sulfide + 6 Oxidized ferredoxin in the cytosol. Ferredoxin-sulfite reductase (EC 1.8.7.1), encoded by WP_008699856.1.

Lipopolysaccharide biosynthesis
- DTDP-L-rhamnose + Nicotinamide adenine dinucleotide phosphate ⇌ DTDP-4-dehydro-6-deoxy-L-mannose + H+ + Nicotinamide adenine dinucleotide phosphate - reduced in the cytosol. DTDP-4-dehydrorhamnose reductase (EC 1.1.1.133), encoded by WP_008691491.1.

Cofactor and Prosthetic Group Metabolism
- Hydrogen peroxide + Reduced thioredoxin → 2 H2O + Oxidized thioredoxin in the cytosol. Hydrogen peroxide reductase (thioredoxin) (EC 1.11.1.16), encoded by WP_008708043.1 or (WP_008702219.1 and WP_008707915.1) or (WP_008702219.1 and WP_052031683.1) or (WP_008702477.1 and WP_040765998.1) or (WP_008702477.1 and WP_081614441.1).

Tryptophan metabolism
- 2-Oxoglutarate + L-Tryptophan ⇌ L-Glutamate + Indolepyruvate in the cytosol. Tryptophan transaminase (EC 2.6.1.27), encoded by WP_008695748.1 or WP_040769254.1.

Aminosugar metabolism
- H2O + UDP-N-acetyl-D-glucosamine → N-Acetyl-D-mannosamine + H+ + UDP in the cytosol. UDP-N-acetyl-D-glucosamine 2-epimerase (Hydrolysis) (EC 5.1.3.7), encoded by WP_008703123.1.